Wybutosine-tRNA(Phe) biosynthesis in Pomatostomus ruficeps

Class: tRNA modification. Proteins placed by automatic annotation (unreviewed entries).

Member: tRNA 4-demethylwyosine synthase (AdoMet-dependent) (EC 4.1.3.44). Genes: Tyw1 (POSRUF_R01678, A0A7L2T6K2)
  N(1)-methylguanosine(37) in tRNA(Phe) + pyruvate + S-adenosyl-L-methionine = 4-demethylwyosine(37) in tRNA(Phe) + 5'-deoxyadenosine + L-methionine + CO2 + H2O [RHEA:36347]
Member: tRNA(Phe) 7-[(3-amino-3-carboxypropyl)-4-demethylwyosine(37)-N(4)]-methyltransferase (EC 2.1.1.282). Genes: Tyw3 (POSRUF_R08909, A0A7L2T0X2)
  4-demethyl-7-[(3S)-3-amino-3-carboxypropyl]wyosine(37) in tRNA(Phe) + S-adenosyl-L-methionine = 7-[(3S)-3-amino-3-carboxypropyl]wyosine(37) in tRNA(Phe) + S-adenosyl-L-homocysteine + H(+) [RHEA:36635]
Member: tRNA(Phe) [7-(3-amino-3-carboxypropyl)wyosine(37)-O]-methyltransferase (EC 2.1.1.290); tRNA(Phe) {7-[3-amino-3-(methoxycarbonyl)propyl]wyosine(37)-N}-methoxycarbonyltransferase (EC 2.3.1.231). Genes: Lcmt2 (POSRUF_R06385, A0A7L2T4M3)
  7-[(3S)-3-amino-3-carboxypropyl]wyosine(37) in tRNA(Phe) + S-adenosyl-L-methionine = 7-[(3S)-(3-amino-3-methoxycarbonyl)propyl]wyosine(37) in tRNA(Phe) + S-adenosyl-L-homocysteine [RHEA:36903]
  7-[(3S)-(3-amino-3-methoxycarbonyl)propyl]wyosine(37) in tRNA(Phe) + S-adenosyl-L-methionine + CO2 = wybutosine(37) in tRNA(Phe) + S-adenosyl-L-homocysteine + 2 H(+) [RHEA:37119]
